Riboflavin biosynthesis in Algisphaera agarilytica

Class: Cofactor biosynthesis. Proteins placed by automatic annotation (unreviewed entries).

Sub-pathway: 2-hydroxy-3-oxobutyl phosphate from D-ribulose 5-phosphate
Step 1 of 1: 3,4-dihydroxy-2-butanone-4-phosphate synthase (EC 4.1.99.12). Genes: HNQ40_001948 (A0A7X0LKP6)
  D-ribulose 5-phosphate = (2S)-2-hydroxy-3-oxobutyl phosphate + formate + H(+) [RHEA:18457]

Sub-pathway: 5-amino-6-(D-ribitylamino)uracil from GTP
Step 2 of 4: diaminohydroxyphosphoribosylaminopyrimidine deaminase (EC 3.5.4.26); 5-amino-6-(5-phosphoribosylamino)uracil reductase (EC 1.1.1.193). Genes: HNQ40_001527 (A0A7X0LKK1)
  2,5-diamino-6-hydroxy-4-(5-phosphoribosylamino)-pyrimidine + H2O + H(+) = 5-amino-6-(5-phospho-D-ribosylamino)uracil + NH4(+) [RHEA:21868]
  5-amino-6-(5-phospho-D-ribitylamino)uracil + NADP(+) = 5-amino-6-(5-phospho-D-ribosylamino)uracil + NADPH + H(+) [RHEA:17845]

Sub-pathway: riboflavin from 2-hydroxy-3-oxobutyl phosphate and 5-amino-6-(D-ribitylamino)uracil
Step 1 of 2: 6,7-dimethyl-8-ribityllumazine synthase (EC 2.5.1.78). Genes: ribH (HNQ40_000878, A0A7X0H4D8)
  (2S)-2-hydroxy-3-oxobutyl phosphate + 5-amino-6-(D-ribitylamino)uracil = 6,7-dimethyl-8-(1-D-ribityl)lumazine + phosphate + 2 H2O + H(+) [RHEA:26152]
